# Marcks
Organism: Mus musculus (translated from human by orthology)
Modification: phosphorylation
Evidence: text mining, prediction, high-throughput screens or automatic expansion of pathway diagrams; not curated as such by hand; the effect may be indirect
Protein name: Myristoylated alanine-rich C-kinase substrate

Proteins and sites reported downstream:
- Cdkn1b: Thr187 [REACH; PMID 26528715]